Heme O biosynthesis in Wohlfahrtiimonas chitiniclastica SH04

Class: Porphyrin-containing compound metabolism. Proteins placed by automatic annotation (unreviewed entries).

Sub-pathway: heme O from protoheme
Step 1 of 1: heme o synthase (EC 2.5.1.141). Genes: cyoE (F387_01702, L8Y062)
  heme b + (2E,6E)-farnesyl diphosphate + H2O = Fe(II)-heme o + diphosphate [RHEA:28070]
